One subsystem of AGORA2 Flavonifractor plautii ERR1022446, a genome-scale metabolic model of Flavonifractor plautii ERR1022446, version 2.01: 5 reactions and 5 genes.

reaction | equation | compartment | EC | gene rule | PMID
Coproporphyrinogen Oxidase (O2 Required) | Coproporphyrinogen III + 2 H+ + O2 => 2 CO2 + 2 H2O + Protoporphyrinogen IX | cytosol | 1.3.3.3 | ERR1022446.contigs.RAST.CDS.164 | -
glutamate-1-semialdehyde aminotransferase | L-Glutamate 1-semialdehyde <=> 5-Amino-4-oxopentanoate | cytosol | 5.4.3.8 | ERR1022446.contigs.RAST.CDS.3251 | -
Porphobilinogen Synthase | 2 5-Amino-4-oxopentanoate => 2 H2O + H+ + Porphobilinogen | cytosol | 4.2.1.24 | ERR1022446.contigs.RAST.CDS.3252 | -
Hydroxymethylbilane Synthase | H2O + 4 Porphobilinogen => Hydroxymethylbilane + 4 Ammonium | cytosol | 2.5.1.61, 4.3.1.8 | ERR1022446.contigs.RAST.CDS.3254 | -
Uroporphyrinogen-Iii Synthase | Hydroxymethylbilane => H2O + Uroporphyrinogen III | cytosol | 4.2.1.75 | ERR1022446.contigs.RAST.CDS.3253 | -

Subsystem: Heme synthesis